Lipoate biosynthesis in Cognatishimia activa ECT2AJA-044

Genome GCF_017798205.1 (Alphaproteobacteria); 2 of 3 orthologous groups present.

- LipA, Lipoate synthase (COG0320; EC 2.8.1.8): HZ995_RS15085 (WP_209356473.1, 317 aa)
- LipB, Lipoate-protein ligase B (COG0321; EC 2.3.1.181): HZ995_RS00310 (WP_209356714.1, 214 aa)
Not found in this genome: LplA (COG0095)
